5-phospho-alpha-D-ribose 1-diphosphate biosynthesis in Sneathiella chungangensis

Class: Metabolic intermediate biosynthesis. Proteins placed by automatic annotation (unreviewed entries).

Sub-pathway: 5-phospho-alpha-D-ribose 1-diphosphate from D-ribose 5-phosphate (route I)
Step 1 of 1: ribose-phosphate diphosphokinase (EC 2.7.6.1). Genes: prs (GQF03_09665, A0A845MGQ0)
  D-ribose 5-phosphate + ATP = 5-phospho-alpha-D-ribose 1-diphosphate + AMP + H(+) [RHEA:15609]

Not placed at a step:
Member: phosphopentomutase (EC 5.4.2.7). Genes: deoB (GQF03_06635, A0A845MD90)
  alpha-D-ribose 1-phosphate = D-ribose 5-phosphate [RHEA:18793]
  2-deoxy-alpha-D-ribose 1-phosphate = 2-deoxy-D-ribose 5-phosphate [RHEA:27658]
